A KEGG organism pathway
Organism: Tardiphaga sp. 709 (Prokaryotes > Bacteria > Alphaproteobacteria > Tardiphaga)
Projected from a reference pathway through KEGG orthologs, so not all of it need apply to this organism.
Only part of this genome's gene assignments is listed here.

## Reactions
* 5-Aminopentanoate <=> 5-Oxopentanoate. 5-Aminopentanoate + 2-Oxoglutarate <=> 5-Oxopentanoate + L-Glutamate (R02274, EC 2.6.1.48). Catalysed by 4-aminobutyrate aminotransferase / (S)-3-amino-2-methylpropionate transaminase / 5-aminovalerate transaminase: gabT (RSO67_22650).
* Crotonoyl-CoA => (S)-3-Hydroxybutanoyl-CoA. (S)-3-Hydroxybutanoyl-CoA <=> Crotonoyl-CoA + H2O (R03026, EC 4.2.1.17). Catalysed by enoyl-CoA hydratase: RSO67_28065.
* Acetoacetyl-CoA => Acetyl-CoA. 2 Acetyl-CoA <=> CoA + Acetoacetyl-CoA (R00238, EC 2.3.1.9). Catalysed by acetyl-CoA C-acetyltransferase: RSO67_20560, RSO67_29530.
* [Dihydrolipoyllysine-residue succinyltransferase] S-glutaryldihydrolipoyllysine => Glutaryl-CoA. Glutaryl-CoA + Enzyme N6-(dihydrolipoyl)lysine <=> CoA + [Dihydrolipoyllysine-residue succinyltransferase] S-glutaryldihydrolipoyllysine (R02571, EC 2.3.1.61). Catalysed by 2-oxoglutarate dehydrogenase E2 component (dihydrolipoamide succinyltransferase): odhB (RSO67_17265).
* Enzyme N6-(dihydrolipoyl)lysine => Enzyme N6-(lipoyl)lysine. Enzyme N6-(dihydrolipoyl)lysine + NAD+ <=> Enzyme N6-(lipoyl)lysine + NADH + H+ (R07618, EC 1.8.1.4). Catalysed by dihydrolipoyl dehydrogenase: lpdA (RSO67_00615), lpdA (RSO67_17275).
* L-Lysine <=> (3S)-3,6-Diaminohexanoate (R00461, EC 5.4.3.2). Catalysed by lysine 2,3-aminomutase: RSO67_02770.
* D-Lysine <=> 6-Amino-2-oxohexanoate. D-Lysine + 2-Oxo acid <=> 6-Amino-2-oxohexanoate + D-Amino acid (R02851, EC 2.6.1.21). Catalysed by D-alanine transaminase: RSO67_01555.
* 4-Trimethylammoniobutanal => 4-Trimethylammoniobutanoate. 4-Trimethylammoniobutanal + NAD+ + H2O <=> 4-Trimethylammoniobutanoate + NADH + H+ (R03283, EC 1.2.1.3). Catalysed by aldehyde dehydrogenase (NAD+): RSO67_25355, RSO67_25720.

The pathway described above: Lysine degradation - Tardiphaga sp. 709
KEGG pathway tard00310
Class: Metabolism > Amino acid metabolism
